Organism: Anacardium occidentale
Source: CashewCyc enzyme list, placed on PMN pathways by enzyme name (computationally predicted pathway/genome database)

Reaction steps:
1. S-adenosyl-L-methionine + O-phosphoethanolamine => H+ + S-adenosyl-L-homocysteine + N-methylethanolamine phosphate (EC 2.1.1.103)
   enzyme: phosphoethanolamine N-methyltransferase, encoded by Anaoc.1037s0001, Anaoc.0014s1471, Anaoc.0014s1500, Anaoc.0014s0901, Anaoc.0008s0629, Anaoc.0610s0012, Anaoc.0002s1073, Anaoc.0018s0567, Anaoc.0011s0782, Anaoc.0585s0009, Anaoc.0015s0909, Anaoc.0015s0908
2. S-adenosyl-L-methionine + N-methylethanolamine phosphate => H+ + N-dimethylethanolamine phosphate + S-adenosyl-L-homocysteine (EC 2.1.1.103)
   no enzyme is linked to this step in the database
3. H+ + N-dimethylethanolamine phosphate + CTP => CDP-N-dimethylethanolamine + diphosphate (EC 2.7.7)
   no enzyme is linked to this step in the database
4. CDP-N-dimethylethanolamine + a 1,2-diacyl-sn-glycerol => a phosphatidyl-N-dimethylethanolamine + CMP + H+ (EC 2.7.8)
   no enzyme is linked to this step in the database
5. S-adenosyl-L-methionine + a phosphatidyl-N-dimethylethanolamine => a phosphatidylcholine + S-adenosyl-L-homocysteine + H+ (EC 2.1.1.71)
   no enzyme is linked to this step in the database

Genes (12): Anaoc.1037s0001, Anaoc.0014s1471, Anaoc.0014s1500, Anaoc.0014s0901, Anaoc.0008s0629, Anaoc.0610s0012, Anaoc.0002s1073, Anaoc.0018s0567, Anaoc.0011s0782, Anaoc.0585s0009, Anaoc.0015s0909, Anaoc.0015s0908

Pathway name: phosphatidylcholine biosynthesis IV

Identifier: PWY4FS-4
Pathway class: Phosphatidylcholine Biosynthesis
Evidence in the reference record: experimental
References: PMID 7998981, 16666464, 16666397

Summary (from the reference record of this pathway):
Phosphatidylcholine is one of the major constituents of membrane phospholipids (see superpathway of phospholipid biosynthesis II (plants)). The phosphatidylcholine biosynthetic pathways vary among different organisms. There are at least four alternative routes have been reported in plants. Two additional routes were reported in animals[PMID 438165] and bacteria[PMID 10858449]. 1) The Kennedy pathway (phosphatidylcholine biosynthesis I) depends on choline kinase and on the availability of choline. 2) The second pathway (phosphatidylcholine biosynthesis II) depends on three consecutive N-methylation steps that are carried out on phospho-bases, phosphoethanolamine, phospho-N-methylethanolamine, and phospho-N-dimethylethanolamine. 3) The third pathway (phosphatidylcholine biosynthesis IV) depends on an initial N-methylation with phospho-base phosphoethanolamine, and followed by two downstream N-methylations on phosphatidyl-bases, phosphatidyl-N-methylethanolamine and phosphatidyl-N-dimethylethanolamine. In plants, phosphatidyl-N-methylethanolamine is believed to be derived from CDP-methylethanolamine, whereas in animals, it is a direct methylation product from phosphatidylethanolamine[PMID 438165]. 4) The forth pathway (depicted here) depends on two N-methylations with phospho-base phosphoethanolamine and phospho-N-methylethanolamine, followed by a downstream N-methylation on phosphatidyl-base phosphatidyl-N-dimethylethanolamine. Radio tracer experiments with crude cell extracts suggested such a pathway in carrot[PMID 16666464] and in olive[PMID 7998981].
